A KEGG organism pathway
Organism: Cebus imitator (Panamanian white-faced capuchin) (Eukaryotes > Animals > Mammals > Primates)
Projected from a reference pathway through KEGG orthologs, so not all of it need apply to this organism.

Interactions and regulation (reference wiring, genes placed by orthology):
Key: -> activation, -| inhibition, => induced expression, =| repressed expression, --- binding, -+- dissociation, ..> indirect effect, -/- lost interaction, ... state change.
Prostaglandin I2 -> ADRB1 group (ADRB1, ADRB2, DRD1, DRD5, ADORA2A, HTR4, HTR6, PTGER2, ADCYAP1R1, CRHR1, CRHR2, LHCGR, TSHR, MC2R, GLP1R, GPR119, FSHR, GIPR, NPR1)
ADRB1 group -> GNAS/108285920 [GNAS]/108298696 [GNAS]
GNAS/108285920 [GNAS]/108298696 [GNAS] -> ADCY1 group (ADCY1, ADCY2, ADCY3, ADCY4, ADCY5, ADCY6, ADCY7, ADCY8, ADCY9)
ADCY1 group -> 3',5'-Cyclic AMP
3',5'-Cyclic AMP -> HCN2/HCN4; CNGA1 group (CNGA1, CNGA2, CNGA3, CNGA4, CNGB3); RAPGEF3/RAPGEF4; PRKACA group (PRKACA, PRKACB, PRKACG, 108284294 [PKA], 108309036 [PKA]); POPDC1/POPDC2/POPDC3
RAPGEF3/RAPGEF4 -> RRAS/RRAS2/108299971 [RRAS2]; MAPK8/MAPK9/MAPK10; RAP1A/RAP1B
RRAS/RRAS2/108299971 [RRAS2] -> PLD2/PLD1; 108281689 [PLCE]
108281689 [PLCE] -> Diacylglycerol; D-myo-Inositol 1,4,5-trisphosphate
PLD2/PLD1 -> Phosphatidate
RAP1A/RAP1B -> 108281689 [PLCE]; VAV3/VAV2/VAV1; ARAP3; AFDN; PIK3CD group (PIK3CD, PIK3CA, PIK3CB, PIK3R2, PIK3R1, PIK3R3); BRAF; RAF1
VAV3/VAV2/VAV1 -> RAC1 group (RAC1, RAC2, RAC3, 108303482 [RAC1])
RAC1 group -> PAK1
ARAP3 -| 108296753 [RHOA]
BRAF -> MAP2K2/108282680 [MAP2K1] (phosphorylation)
MAP2K2/108282680 [MAP2K1] -> MAPK1/MAPK3 (phosphorylation)
MAPK1/MAPK3 -> CREB1 group (CREB1, CREB3L2, CREB3L3, CREB3L4, CREB3L1, CREB3, CREB5) (phosphorylation)
CREB1 group => BDNF; FOS; JUN
RAF1 -> MAP2K2/108282680 [MAP2K1] (phosphorylation)
PIK3CD group -> AKT2/AKT1/AKT3 (indirect effect)
PRKACA group -> SOX9; ORAI1
PRKACA group -| BAD; 108296753 [RHOA]; NFATC1; GLI3; RAF1 (phosphorylation)
PRKACA group -> PPP1R1B; the complex of CREBBP/EP300 + CREB1 group; the complex of NFKB1/RELA + NFKBIA; PPARA; PLN; RYR2; GRIN1 group (GRIN1, GRIN2A, GRIN2B, GRIN2C, GRIN2D, GRIN3A, GRIN3B); GRIA1 group (GRIA1, GRIA2, GRIA3, GRIA4); CFTR; FXYD1; SLC9A1; ATP2B2 group (ATP2B2, ATP2B1, ATP2B3, ATP2B4); CACNA1C group (CACNA1C, CACNA1D, CACNA1F, CACNA1S); PDE3A group (PDE3A, PDE3B, PDE4D, PDE4A, PDE4C, PDE4B, PDE10A, 108296489 [PDE10], 108301498 [PDE10]); LIPE; TNNI3 (phosphorylation)
PPP1R1B -| PPP1CA group (PPP1CA, PPP1CC, PPP1CB, 108297310 [PPP1C])
PPP1CA group -| CREB1 group
GLI3 => GLI1; PTCH1; HHIP
NFATC1 => F2R
PPARA => ACOX1/ACOX3
SOX9 => AMH
108296753 [RHOA] -> ROCK1/ROCK2
ROCK1/ROCK2 -| PPP1R12A (phosphorylation)
PPP1R12A -| MYL9/108299165 [MYL9] (dephosphorylation)
FXYD1 --- ATP1A3 group (ATP1A3, ATP1A1, ATP1B4, ATP1B3, ATP1B2, ATP1B1, 108286038 [ATP1A], 108286109 [ATP1A], 108315772 [ATP1B], 108300580 [FXYD2])
POPDC1/POPDC2/POPDC3 --- KCNK2
Oleoylethanolamide -> ADRB1 group
L-Adrenaline -> ADRB1 group; ADRB2 group (ADRB2, HTR1B, HTR1D, HTR1E, HTR1F, HTR1A, CHRM1, CHRM2, DRD2, GABBR1, GABBR2, ADORA1, EDNRA, NPY1R, SSTR1, SSTR2, SSTR5, HCAR1, HCAR2, FFAR2, SUCNR1, PTGER3, OXTR, GHSR)
ADRB2 group -> GNAI3/GNAI1/GNAI2
GNAI3/GNAI1/GNAI2 -| ADCY1 group
VIP -> ADRB1 group
GCG -> ADRB1 group
GPHA2/GPHB5 -> ADRB1 group
L-Noradrenaline -> ADRB1 group; ADRB2 group
CGA/TSHB -> ADRB1 group
GIP -> ADRB1 group
NPPA -> ADRB1 group
CRH -> ADRB1 group
CGA/FSHB -> ADRB1 group
ADCYAP1 -> ADRB1 group
POMC -> ADRB1 group
CGA -> ADRB1 group
Serotonin -> ADRB1 group; ADRB2 group
HCO3- -> ADCY10
ADCY10 -> 3',5'-Cyclic AMP
Calcium cation -> ADCY10
Dopamine -> ADRB1 group; ADRB2 group
3-Hydroxyoctanoate -> ADRB2 group
4-Aminobutanoate -> ADRB2 group
EDN1/EDN2/EDN3 -> ADRB2 group
(S)-Lactate -> ADRB2 group
SST -> ADRB2 group
Adenosine -> ADRB1 group; ADRB2 group
Acetylcholine -> ADRB2 group
(R)-3-Hydroxybutanoate -> ADRB2 group
Succinate -> ADRB2 group
Prostaglandin E2 -> ADRB1 group; ADRB2 group
NPY -> ADRB2 group
GHRL -> ADRB2 group
OXT -> ADRB2 group
Calcium cation -> CALM3 group (CALM3, CALM2, CALML5, CALML3, CALML4, CALML6)
CALM3 group -> ADCY1 group
CAMK2D group (CAMK2D, CAMK2B, CAMK2A, CAMK4, 108313439 [CAMK2], 108318509 [CAMK2]) -| ADCY1 group
CAMK2D group -| PDE3A group (phosphorylation)
NFKB1/RELA => AMH

Genes:
ACOX1 (108309444): peroxisomal acyl-coenzyme A oxidase 1 isoform X1 [K00232; EC 1.3.3.6]
ACOX3 (108311588): peroxisomal acyl-coenzyme A oxidase 3 isoform X1 [K00232; EC 1.3.3.6]
PIK3CD (108286022): phosphatidylinositol 4,5-bisphosphate 3-kinase catalytic subunit delta isoform isoform X1 [K00922; EC 2.7.1.153]
PIK3CA (108287732): phosphatidylinositol 4,5-bisphosphate 3-kinase catalytic subunit alpha isoform [K00922; EC 2.7.1.153]
PIK3CB (108300786): phosphatidylinositol 4,5-bisphosphate 3-kinase catalytic subunit beta isoform isoform X1 [K00922; EC 2.7.1.153]
PLD2 (108281264): phospholipase D2 isoform X1 [K01115; EC 3.1.4.4]
PLD1 (108305289): phospholipase D1 isoform X1 [K01115; EC 3.1.4.4]
108300580: sodium/potassium-transporting ATPase subunit gamma isoform X1 [K01538]
ATP1A3 (108285730): sodium/potassium-transporting ATPase subunit alpha-3 isoform X1 [K01539; EC 7.2.2.13]
108286038: sodium/potassium-transporting ATPase subunit alpha-4 [K01539; EC 7.2.2.13]
108286109: sodium/potassium-transporting ATPase subunit alpha-2 [K01539; EC 7.2.2.13]
ATP1A1 (108301141): sodium/potassium-transporting ATPase subunit alpha-1 [K01539; EC 7.2.2.13]
ATP1B4 (108294452): protein ATP1B4 isoform X1 [K01540]
ATP1B3 (108300822): sodium/potassium-transporting ATPase subunit beta-3 [K01540]
ATP1B2 (108306561): sodium/potassium-transporting ATPase subunit beta-2 isoform X2 [K01540]
ATP1B1 (108308335): sodium/potassium-transporting ATPase subunit beta-1 [K01540]
108315772: sodium/potassium-transporting ATPase subunit beta [K01540]
BAD (108310302): bcl2-associated agonist of cell death isoform X1 [K02158]
CALM3 (108283821): calmodulin-3 [K02183]
CALM2 (108292098): calmodulin-2 isoform X1 [K02183]
CALML5 (108292329): calmodulin-like protein 5 [K02183]
CALML3 (108292331): calmodulin-like protein 3 [K02183]
CALML4 (108292617): LOW QUALITY PROTEIN: calmodulin-like protein 4 [K02183]
CALML6 (108314009): calmodulin-like protein 6 [K02183]
NFKB1 (108289254): nuclear factor NF-kappa-B p105 subunit isoform X1 [K02580]
PIK3R2 (108284538): phosphatidylinositol 3-kinase regulatory subunit beta [K02649]
PIK3R1 (108295514): phosphatidylinositol 3-kinase regulatory subunit alpha isoform X1 [K02649]
PIK3R3 (108312772): phosphatidylinositol 3-kinase regulatory subunit gamma isoform X1 [K02649]
F2R (108303733): proteinase-activated receptor 1 [K03914]
CHRM1 (108286191): muscarinic acetylcholine receptor M1 [K04129]
CHRM2 (108286458): muscarinic acetylcholine receptor M2 isoform X1 [K04130]
ADRB1 (108310550): adrenergic receptor beta-1 [K04141]
ADRB2 (108306425): adrenergic receptor beta-2 [K04142]
DRD1 (108296136): dopamine receptor D1 [K04144]
DRD2 (108300518): dopamine receptor D2 [K04145]
HTR1B (108288061): 5-hydroxytryptamine receptor 1 [K04153]
HTR1D (108308630): 5-hydroxytryptamine receptor 1 [K04153]
HTR1E (108311525): 5-hydroxytryptamine receptor 1 [K04153]
HTR1F (108315079): 5-hydroxytryptamine receptor 1 [K04153]
HTR1A (108317874): 5-hydroxytryptamine receptor 1 [K04153]
HTR4 (108306426): 5-hydroxytryptamine receptor 4 [K04160]
HTR6 (108287640): 5-hydroxytryptamine receptor 6 [K04162]
EDNRA (108308867): endothelin receptor type A [K04197]
MC2R (108282479): melanocortin 2 receptor [K04200]
NPY1R (108302386): neuropeptide Y receptor type 1 [K04204]
SSTR1 (108306083): somatostatin receptor 1 [K04217]
SSTR2 (108309351): somatostatin receptor 2 [K04218]
SSTR5 (108290894): somatostatin receptor 5 [K04221]
OXTR (108284705): oxytocin receptor [K04229]
FSHR (108317802): follicle stimulating hormone receptor [K04247]
LHCGR (108317803): lutropin-choriogonadotropic hormone receptor [K04248]
TSHR (108287495): thyrotropin receptor [K04249]
PTGER2 (108291932): prostaglandin E receptor 2 [K04259]
PTGER3 (108306783): prostaglandin E receptor 3 [K04260]
ADORA1 (108302005): adenosine receptor A1 [K04265]
ADORA2A (108282253): adenosine receptor A2a [K04266]
GHSR (108305195): growth hormone secretagogue receptor [K04284]
FFAR2 (108286365): free fatty acid receptor 2 [K04328]
PRKACA (108281936): cAMP-dependent protein kinase catalytic subunit alpha isoform X1 [K04345; EC 2.7.11.11]
PRKACB (108283458): cAMP-dependent protein kinase catalytic subunit beta isoform X1 [K04345; EC 2.7.11.11]
108284294: LOW QUALITY PROTEIN: cAMP-dependent protein kinase catalytic subunit gamma-like [K04345; EC 2.7.11.11]
108309036: LOW QUALITY PROTEIN: cAMP-dependent protein kinase catalytic subunit gamma-like [K04345; EC 2.7.11.11]
PRKACG (108314512): LOW QUALITY PROTEIN: cAMP-dependent protein kinase catalytic subunit gamma [K04345; EC 2.7.11.11]
RAPGEF4 (108310986): rap guanine nucleotide exchange factor 4 isoform X1 [K04351]
RAP1A (108301226): ras-related protein Rap-1A [K04353]
BDNF (108311306): brain-derived neurotrophic factor isoform X1 [K04355]
BRAF (108283419): serine/threonine-protein kinase B-raf isoform X1 [K04365; EC 2.7.11.1]
RAF1 (108284634): RAF proto-oncogene serine/threonine-protein kinase isoform X1 [K04366; EC 2.7.11.1]
108282680: dual specificity mitogen-activated protein kinase kinase 1-like [K04368; EC 2.7.12.2]
MAP2K2 (108288453): dual specificity mitogen-activated protein kinase kinase 2 [K04369; EC 2.7.12.2]
MAPK1 (108296197): mitogen-activated protein kinase 1 [K04371; EC 2.7.11.24]
MAPK3 (108296669): mitogen-activated protein kinase 3 [K04371; EC 2.7.11.24]
FOS (108304440): proto-oncogene c-Fos [K04379]
108303482: ras-related C3 botulinum toxin substrate 1-like [K04392]
RAC1 (108307873): ras-related C3 botulinum toxin substrate 1 [K04392]
PAK1 (108307420): serine/threonine-protein kinase PAK 1 isoform X1 [K04409; EC 2.7.11.1]
MAPK8 (108286678): mitogen-activated protein kinase 8 isoform X1 [K04440; EC 2.7.11.24]
MAPK9 (108295228): mitogen-activated protein kinase 9 isoform X2 [K04440; EC 2.7.11.24]
MAPK10 (108315696): mitogen-activated protein kinase 10 isoform X1 [K04440; EC 2.7.11.24]
NFATC1 (108286599): nuclear factor of activated T-cells, cytoplasmic 1 isoform X1 [K04446]
JUN (108314896): transcription factor AP-1 [K04448]
AKT2 (108285792): RAC-beta serine/threonine-protein kinase isoform X1 [K04456; EC 2.7.11.1]
AKT1 (108287186): RAC-alpha serine/threonine-protein kinase [K04456; EC 2.7.11.1]
AKT3 (108306856): RAC-gamma serine/threonine-protein kinase isoform X1 [K04456; EC 2.7.11.1]
CREBBP (108286559): CREB-binding protein isoform X1 [K04498; EC 2.3.1.48]
EP300 (108290506): histone acetyltransferase p300 isoform X1 [K04498; EC 2.3.1.48]
108296753: transforming protein RhoA [K04513]
ROCK1 (108282896): rho-associated protein kinase 1 isoform X1 [K04514; EC 2.7.11.39]
CAMK2D (108290441): calcium/calmodulin-dependent protein kinase type II subunit delta isoform X1 [K04515; EC 2.7.11.17]
CAMK2B (108293811): calcium/calmodulin-dependent protein kinase type II subunit beta isoform X1 [K04515; EC 2.7.11.17]
CAMK2A (108306397): calcium/calmodulin-dependent protein kinase type II subunit alpha isoform X1 [K04515; EC 2.7.11.17]
108313439: calcium/calmodulin-dependent protein kinase type II subunit delta-like [K04515; EC 2.7.11.17]
108318509: calcium/calmodulin-dependent protein kinase type II subunit gamma isoform X1 [K04515; EC 2.7.11.17]
CRHR1 (108318307): corticotropin releasing hormone receptor 1 [K04578]
CRHR2 (108303316): corticotropin releasing hormone receptor 2 [K04579]
GIPR (108285359): gastric inhibitory polypeptide receptor [K04580]
GLP1R (108293753): glucagon-like peptide 1 receptor [K04581]
ADCYAP1R1 (108303323): pituitary adenylate cyclase-activating polypeptide type I receptor [K04587]
GABBR1 (108290603): gamma-aminobutyric acid type B receptor [K04615]
GABBR2 (108303883): gamma-aminobutyric acid type B receptor [K04615]
GNAI3 (108283117): guanine nucleotide-binding protein G(i) subunit alpha [K04630]
GNAI1 (108300346): guanine nucleotide-binding protein G(i) subunit alpha-1 isoform X1 [K04630]
GNAI2 (108304747): guanine nucleotide-binding protein G(i) subunit alpha-2 [K04630]
GNAS (108285919): guanine nucleotide-binding protein G(s) subunit alpha isoform X5 [K04632]
108285920: neuroendocrine secretory protein 55 [K04632]
108298696: LOW QUALITY PROTEIN: guanine nucleotide-binding protein G(s) subunit alpha-like [K04632]
AMH (108288522): muellerian-inhibiting factor [K04665]
NFKBIA (108306065): NF-kappa-B inhibitor alpha [K04734]
RELA (108310400): transcription factor p65 isoform X2 [K04735]
CACNA1C (108315880): voltage-dependent calcium channel L type alpha-1C [K04850]
CACNA1D (108281194): voltage-dependent calcium channel L type alpha-1D [K04851]
CACNA1F (108293049): voltage-dependent calcium channel L type alpha-1F [K04853]
CACNA1S (108283204): voltage-dependent calcium channel L type alpha-1S [K04857]
KCNK2 (108289699): potassium channel subfamily K member 2 [K04913]
CNGA1 (108312341): cyclic nucleotide gated channel alpha 1 [K04948]
CNGA2 (108284216): cyclic nucleotide gated channel alpha 2 [K04949]
CNGA3 (108301023): cyclic nucleotide gated channel alpha 3 [K04950]
CNGA4 (108288343): cyclic nucleotide gated channel alpha 4 [K04951]
CNGB3 (108299482): cyclic nucleotide gated channel beta 3 [K04953]
HCN2 (108297488): hyperpolarization activated cyclic nucleotide-gated potassium channel 2 [K04955]
HCN4 (108317508): hyperpolarization activated cyclic nucleotide-gated potassium channel 4 [K04957]
RYR2 (108302623): ryanodine receptor 2 [K04962]
CFTR (108308994): cystic fibrosis transmembrane conductance regulator isoform X1 [K05031; EC 5.6.1.6]
GRIA1 (108312558): glutamate receptor 1 isoform X1 [K05197]
GRIA2 (108302423): glutamate receptor 2 isoform X3 [K05198]
GRIA3 (108281822): glutamate receptor 3 isoform X1 [K05199]
GRIA4 (108315457): glutamate receptor 4 [K05200]
GRIN1 (108287252): glutamate receptor ionotropic, NMDA 1 isoform X1 [K05208]
GRIN2A (108308002): glutamate receptor ionotropic, NMDA 2A isoform X1 [K05209]
GRIN2B (108304131): glutamate receptor ionotropic, NMDA 2B [K05210]
GRIN2C (108309377): glutamate receptor ionotropic, NMDA 2C isoform X3 [K05211]
GRIN2D (108283875): glutamate receptor ionotropic, NMDA 2D [K05212]
GRIN3A (108303843): glutamate receptor ionotropic, NMDA 3A [K05213]
GRIN3B (108293159): glutamate receptor ionotropic, NMDA 3B [K05214]
EDN3 (108285929): endothelin-3 isoform X1 [K05227]
POMC (108303268): pro-opiomelanocortin [K05228]
NPY (108303229): pro-neuropeptide Y [K05232]
SST (108318510): somatostatin [K05237]
OXT (108286796): oxytocin-neurophysin 1 [K05243]
FSHB (108316947): follitropin subunit beta [K05250]
TSHB (108301156): thyrotropin subunit beta [K05251]
GHRL (108284659): appetite-regulating hormone [K05254]
CRH (108317191): corticoliberin [K05256]
GIP (108312333): gastric inhibitory polypeptide [K05258]
GCG (108317473): pro-glucagon [K05259]
ADCYAP1 (108283041): pituitary adenylate cyclase-activating polypeptide isoform X1 [K05262]
VIP (108311574): VIP peptides isoform X1 [K05264]
ABCC4 (108314608): multidrug resistance-associated protein 4 isoform X1 [K05673]
AFDN (108288644): afadin isoform X10 [K05702]
VAV3 (108285172): guanine nucleotide exchange factor VAV3 isoform X2 [K05730]
VAV2 (108292302): guanine nucleotide exchange factor VAV2 isoform X1 [K05730]
VAV1 (108304214): proto-oncogene vav [K05730]
SLC9A1 (108308813): sodium/hydrogen exchanger 1 [K05742]
DRD5 (108311653): dopamine receptor D5 [K05840]
ATP2B2 (108284655): plasma membrane calcium-transporting ATPase 2 isoform X1 [K05850; EC 7.2.2.10]
ATP2B1 (108292186): plasma membrane calcium-transporting ATPase 1 [K05850; EC 7.2.2.10]
ATP2B3 (108294725): plasma membrane calcium-transporting ATPase 3 isoform X1 [K05850; EC 7.2.2.10]
ATP2B4 (108302012): plasma membrane calcium-transporting ATPase 4 isoform X1 [K05850; EC 7.2.2.10]
PLN (108312902): phospholamban [K05852]
108291736: sarcoplasmic/endoplasmic reticulum calcium ATPase 3 isoform X1 [K05853; EC 7.2.2.10]
ATP2A1 (108302209): sarcoplasmic/endoplasmic reticulum calcium ATPase 1 [K05853; EC 7.2.2.10]
ATP2A2 (108313503): sarcoplasmic/endoplasmic reticulum calcium ATPase 2 isoform X1 [K05853; EC 7.2.2.10]
108281689: 1-phosphatidylinositol 4,5-bisphosphate phosphodiesterase epsilon-1 [K05860; EC 3.1.4.11]
CAMK4 (108303390): calcium/calmodulin-dependent protein kinase type IV [K05869; EC 2.7.11.17]
CREB1 (108316708): cyclic AMP-responsive element-binding protein 1 isoform X1 [K05870]
PTCH1 (108317034): patched 1 [K06225]
GLI3 (108292871): zinc finger protein GLI3 [K06230]
HHIP (108308657): hedgehog interacting protein [K06231]
108297310: LOW QUALITY PROTEIN: serine/threonine-protein phosphatase PP1-gamma catalytic subunit-like [K06269; EC 3.1.3.16]
PPP1CA (108310362): serine/threonine-protein phosphatase PP1-alpha catalytic subunit [K06269; EC 3.1.3.16]
PPP1CC (108313709): serine/threonine-protein phosphatase PP1-gamma catalytic subunit [K06269; EC 3.1.3.16]
PPP1CB (108315960): serine/threonine-protein phosphatase PP1-beta catalytic subunit [K06269; EC 3.1.3.16]
PPP1R12A (108314544): protein phosphatase 1 regulatory subunit 12A isoform X2 [K06270]
LIPE (108285729): hormone-sensitive lipase [K07188; EC 3.1.1.79]
PPARA (108304964): peroxisome proliferator-activated receptor alpha [K07294]
RRAS (108298389): ras-related protein R-Ras [K07829]
108299971: ras-related protein R-Ras2-like [K07830]
RRAS2 (108302246): ras-related protein R-Ras2 isoform X1 [K07830]
RAP1B (108300232): ras-related protein Rap-1b [K07836]
RAC2 (108289469): ras-related C3 botulinum toxin substrate 2 [K07860]
RAC3 (108301641): ras-related C3 botulinum toxin substrate 3 isoform X1 [K07861]
RAPGEF3 (108304876): rap guanine nucleotide exchange factor 3 isoform X1 [K08014]
ADCY1 (108301433): adenylate cyclase type 1 [K08041; EC 4.6.1.1]
ADCY2 (108281387): adenylate cyclase type 2 [K08042; EC 4.6.1.1]
ADCY3 (108303190): adenylate cyclase type 3 isoform X1 [K08043; EC 4.6.1.1]
ADCY4 (108297937): adenylate cyclase type 4 isoform X2 [K08044; EC 4.6.1.1]
ADCY5 (108288965): adenylate cyclase type 5 isoform X1 [K08045; EC 4.6.1.1]
ADCY6 (108316024): LOW QUALITY PROTEIN: adenylate cyclase type 6 [K08046; EC 4.6.1.1]
ADCY7 (108305477): adenylate cyclase type 7 [K08047; EC 4.6.1.1]
ADCY8 (108283815): adenylate cyclase type 8 isoform X1 [K08048; EC 4.6.1.1]
ADCY9 (108286553): adenylate cyclase type 9 isoform X1 [K08049; EC 4.6.1.1]
HCAR1 (108315169): hydroxycarboxylic acid receptor 1 [K08401]
HCAR2 (108315168): hydroxycarboxylic acid receptor 2/3 [K08402]
GPR119 (108288531): glucose-dependent insulinotropic receptor [K08424]
CGA (108311524): glycoprotein hormones alpha chain [K08522]
CREB5 (108303281): cyclic AMP-responsive element-binding protein 5 isoform X2 [K09047]
CREB3L2 (108286451): cyclic AMP-responsive element-binding protein 3-like protein 2 isoform X1 [K09048]
CREB3L3 (108288452): cyclic AMP-responsive element-binding protein 3-like protein 3 isoform X1 [K09048]
CREB3L4 (108292437): cyclic AMP-responsive element-binding protein 3-like protein 4 [K09048]
CREB3L1 (108304874): cyclic AMP-responsive element-binding protein 3-like protein 1 [K09048]
CREB3 (108314253): cyclic AMP-responsive element-binding protein 3 isoform X1 [K09048]
SUCNR1 (108300192): succinate receptor 1 [K10042]
ADCY10 (108308374): adenylate cyclase type 10 [K11265; EC 4.6.1.1]
TNNI3 (108316608): troponin I, cardiac muscle isoform X1 [K12044]
NPR1 (108292493): atrial natriuretic peptide receptor 1 [K12323; EC 4.6.1.2]
NPPA (108286484): natriuretic peptides A [K12334]
ARAP3 (108307079): Arf-GAP with Rho-GAP domain, ANK repeat and PH domain-containing protein 3 [K12490]
MYL9 (108291105): myosin regulatory light polypeptide 9 [K12755]
108299165: myosin regulatory light polypeptide 9-like [K12755]
PDE4D (108283072): cAMP-specific 3',5'-cyclic phosphodiesterase 4D isoform X2 [K13293; EC 3.1.4.53]
PDE4A (108283687): cAMP-specific 3',5'-cyclic phosphodiesterase 4A [K13293; EC 3.1.4.53]
PDE4C (108284543): cAMP-specific 3',5'-cyclic phosphodiesterase 4C isoform X2 [K13293; EC 3.1.4.53]
PDE4B (108296227): cAMP-specific 3',5'-cyclic phosphodiesterase 4B isoform X1 [K13293; EC 3.1.4.53]
PDE3B (108302166): cGMP-inhibited 3',5'-cyclic phosphodiesterase B isoform X1 [K13296; EC 3.1.4.17]
FXYD1 (108286378): FXYD domain-containing ion transport regulator 1 [K13360]
PPP1R1B (108281626): protein phosphatase 1 regulatory subunit 1B isoform X1 [K15494]
ORAI1 (108315139): calcium release-activated calcium channel protein 1 [K16056]
EDN1 (108302926): endothelin-1 [K16366]
EDN2 (108313400): endothelin-2 [K16367]
GLI1 (108309725): zinc finger protein GLI1 [K16797]
ROCK2 (108301473): rho-associated protein kinase 2 [K17388; EC 2.7.11.39]
SOX9 (108309342): transcription factor SOX9 (SOX group E) [K18435]
PDE10A (108289049): LOW QUALITY PROTEIN: cAMP and cAMP-inhibited cGMP 3',5'-cyclic phosphodiesterase 10A [K18438; EC 3.1.4.17, 3.1.4.35]
108296489: LOW QUALITY PROTEIN: cAMP and cAMP-inhibited cGMP 3',5'-cyclic phosphodiesterase 10A-like [K18438; EC 3.1.4.17, 3.1.4.35]
108301498: LOW QUALITY PROTEIN: cAMP and cAMP-inhibited cGMP 3',5'-cyclic phosphodiesterase 10A-like [K18438; EC 3.1.4.17, 3.1.4.35]
PDE3A (108304659): cGMP-inhibited 3',5'-cyclic phosphodiesterase A isoform X1 [K19021; EC 3.1.4.17]
POPDC1 (108314745): blood vessel epicardial substance [K21108]
GPHA2 (108310269): glycoprotein hormone alpha-2 [K25483]
GPHB5 (108308223): glycoprotein hormone beta-5 [K25484]
POPDC2 (108296458): popeye domain-containing protein 2 [K26206]
POPDC3 (108314746): popeye domain-containing protein 3 [K26207]

Name of this pathway: cAMP signaling pathway - Cebus imitator (Panamanian white-faced capuchin)
KEGG pathway cimi04024
Class: Environmental Information Processing > Signal transduction
